Zebrafish-GEM: Transport reactions (part 14 of 23)
Organism: Danio rerio
3972 reactions and 510 genes.

2047. transport of alpha-tocotrienol (cytosol to endoplasmic reticulum) (MAR06425)
   alpha-tocotrienol [cytosol] <=> alpha-tocotrienol [endoplasmic reticulum]

2048. transport of 13-carboxy-alpha-tocotrienol (cytosol to endoplasmic reticulum) (MAR06430)
   13-carboxy-alpha-tocotrienol [endoplasmic reticulum] => 13-carboxy-alpha-tocotrienol [cytosol]

2049. transport of 13-carboxy-alpha-tocotrienol (cytosol to mitochondria) (MAR06431)
   13-carboxy-alpha-tocotrienol [cytosol] => 13-carboxy-alpha-tocotrienol [mitochondria]

2050. transport of 3-carboxy-alpha-chromanol (cytosol to mitochondria) (MAR06438)
   3-carboxy-alpha-chromanol [cytosol] <=> 3-carboxy-alpha-chromanol [mitochondria]

2051. transport of gamma-tocotrienol (cytosol to extracellular) (MAR06439)
   gamma-tocotrienol [extracellular] => gamma-tocotrienol [cytosol]

2052. transport of gamma-tocotrienol (cytosol to endoplasmic reticulum) (MAR06440)
   gamma-tocotrienol [cytosol] <=> gamma-tocotrienol [endoplasmic reticulum]

2053. transport of 13-carboxy-gamma-tocotrienol (cytosol to endoplasmic reticulum) (MAR06445)
   13-carboxy-gamma-tocotrienol [endoplasmic reticulum] => 13-carboxy-gamma-tocotrienol [cytosol]

2054. transport of 13-carboxy-gamma-tocotrienol (cytosol to mitochondria) (MAR06446)
   13-carboxy-gamma-tocotrienol [cytosol] => 13-carboxy-gamma-tocotrienol [mitochondria]

2055. transport of gamma-carboxyethyl-hydroxychroman (cytosol to mitochondria) (MAR06454)
   gamma-carboxyethyl-hydroxychroman [mitochondria] => gamma-carboxyethyl-hydroxychroman [cytosol]

2056. transport of 5-carboxy-gamma-chromanol (cytosol to mitochondria) (MAR06455)
   5-carboxy-gamma-chromanol [mitochondria] + H+ [mitochondria] => 5-carboxy-gamma-chromanol [cytosol] + H+ [cytosol]

2057. transport of gamma-tocopherol (cytosol to extracellular) (MAR06462)
   gamma-tocopherol [cytosol] <=> gamma-tocopherol [extracellular]

2058. transport of gamma-tocopherol (cytosol to endoplasmic reticulum) (MAR06463)
   gamma-tocopherol [cytosol] <=> gamma-tocopherol [endoplasmic reticulum]

2059. transport of 13-carboxy-gamma-tocopherol (cytosol to endoplasmic reticulum) (MAR06468)
   13-carboxy-gamma-tocopherol [cytosol] <=> 13-carboxy-gamma-tocopherol [endoplasmic reticulum]

2060. transport of 13-carboxy-gamma-tocopherol (cytosol to mitochondria) (MAR06469)
   13-carboxy-gamma-tocopherol [cytosol] => 13-carboxy-gamma-tocopherol [mitochondria]

2061. transport of alpha-tocopherol (cytosol to extracellular) (MAR06474)
   alpha-tocopherol [cytosol] <=> alpha-tocopherol [extracellular]
   Genes: npc1l1 or scarb1

2062. transport of alpha-tocopherol (cytosol to endoplasmic reticulum) (MAR06475)
   alpha-tocopherol [cytosol] <=> alpha-tocopherol [endoplasmic reticulum]

2063. transport of 13-carboxy-alpha-tocopherol (cytosol to endoplasmic reticulum) (MAR06480)
   13-carboxy-alpha-tocopherol [endoplasmic reticulum] => 13-carboxy-alpha-tocopherol [cytosol]

2064. transport of 13-carboxy-alpha-tocopherol (cytosol to mitochondria) (MAR06481)
   13-carboxy-alpha-tocopherol [cytosol] => 13-carboxy-alpha-tocopherol [mitochondria]

2065. transport of FAD (cytosol to extracellular) (MAR06512)
   FAD [cytosol] <=> FAD [extracellular]
   Genes: mtrex or phpt1 or mtmr2 or plpp3
   Evidence: PMID 14977409, 17466261

2066. transport of FAD and FADH2 (cytosol to mitochondria) (MAR06513)
   FAD [mitochondria] + FADH2 [cytosol] <=> FAD [cytosol] + FADH2 [mitochondria]

2067. transport of hydrogen-cyanide (cytosol to extracellular) (MAR06516)
   hydrogen-cyanide [cytosol] <=> hydrogen-cyanide [extracellular]

2068. transport of hydrogen-cyanide (cytosol to mitochondria) (MAR06517)
   hydrogen-cyanide [cytosol] <=> hydrogen-cyanide [mitochondria]

2069. transport of PI pool (cytosol to Golgi apparatus) (MAR06577)
   PI pool [cytosol] <=> PI pool [Golgi apparatus]

2070. transport of ATP (cytosol to Golgi apparatus) (MAR06578)
   ATP [cytosol] <=> ATP [Golgi apparatus]
   Genes: arcn1a or cope or copg2

2071. Transport of Nervonylcoa into Peroxisomes (MAR06597)
   (15Z)-tetracosenoyl-CoA [cytosol] + ATP [cytosol] + H2O [cytosol] => (15Z)-tetracosenoyl-CoA [peroxisome] + ADP [cytosol] + H+ [cytosol] + Pi [cytosol]
   Genes: abcd1
   Evidence: PMID 18854420

2072. transport of thioredoxin (cytosol to nucleus) (MAR06617)
   thioredoxin [cytosol] <=> thioredoxin [nucleus]

2073. transport of thioredoxin (cytosol to mitochondria) (MAR06618)
   H+ [inner mitochondria] + thioredoxin [cytosol] => H+ [mitochondria] + thioredoxin [mitochondria]

2074. transport of oxidized thioredoxin (cytosol to nucleus) (MAR06619)
   oxidized thioredoxin [cytosol] <=> oxidized thioredoxin [nucleus]

2075. transport of oxidized thioredoxin (cytosol to mitochondria) (MAR06620)
   H+ [inner mitochondria] + oxidized thioredoxin [cytosol] => H+ [mitochondria] + oxidized thioredoxin [mitochondria]

2076. transport of retinol (cytosol to extracellular) (MAR06628)
   retinol [extracellular] => retinol [cytosol]
   Genes: (rbp1.2 and stra6 and rbp4) or (rbp2a and stra6 and rbp4)

2077. transport of retinol (cytosol to endoplasmic reticulum) (MAR06629)
   retinol [cytosol] <=> retinol [endoplasmic reticulum]

2078. Transport of Phytanoylcoa from Cytosol to Peroxisomes (MAR06779)
   ATP [cytosol] + 2 H2O [cytosol] + 3(S)-phytanoyl-CoA [cytosol] => ADP [cytosol] + CoA [cytosol] + 2 H+ [cytosol] + Pi [cytosol] + (3S)-phytanic acid [peroxisome]
   Genes: abcd3a
   Evidence: PMID 24333844, 33500543

2079. Transport of Stearidonylcoa into Peroxisomes (MAR06816)
   (6Z,9Z,12Z,15Z)-octadecatetraenoyl-CoA [cytosol] + ATP [cytosol] + H2O [cytosol] => (6Z,9Z,12Z,15Z)-octadecatetraenoyl-CoA [peroxisome] + ADP [cytosol] + H+ [cytosol] + Pi [cytosol]
   Genes: abcd1
   Evidence: PMID 17039367

2080. Transport of Alanylalanine by the Apical Pept1 Amino Acid Transporters (MAR06862)
   H+ [extracellular] + D-alanyl-D-alanine [extracellular] => H+ [cytosol] + D-alanyl-D-alanine [cytosol]
   Genes: slc15a1a or slc15a1b
   Evidence: PMID 7858848, 14965252, 14977407, 10330047

2081. Transport of L-Carnosine by the Apical Pept1 Amino Acid Transporters (MAR06871)
   carnosine [extracellular] + H+ [extracellular] => carnosine [cytosol] + H+ [cytosol]
   Genes: slc15a1a or slc15a1b
   Evidence: PMID 7858848, 14965252, 14977407, 10330047

2082. Transport of Carnosine (MAR09821)
   carnosine [extracellular] <=> carnosine [cytosol]

2083. Transport of L-Carnosine by Hpt3 Or Hpt4 Peptide Transporter (MAR06872)
   carnosine [lysosome] => carnosine [cytosol]
   Genes: slc15a4
   Evidence: PMID 16289537, 12905028, 17681807

2084. transport of 4-hydroxybenzoate (cytosol to mitochondria) (MAR06890)
   4-hydroxybenzoate [cytosol] <=> 4-hydroxybenzoate [mitochondria]

2085. Transport of Glycyl-Glycine by the Apical Pept1 Amino Acid Transporters (MAR06899)
   Glycyl-Glycine [extracellular] => Glycyl-Glycine [cytosol]
   Genes: slc15a1a or slc15a1b
   Evidence: PMID 7858848, 14965252, 14977407, 10330047

2086. Transport of Glycylphenylalanine by the Apical Pept1 Amino Acid Transporters (MAR06900)
   H+ [extracellular] + Glycyl-Phenylalanine [extracellular] => H+ [cytosol] + Glycyl-Phenylalanine [cytosol]
   Genes: slc15a1a or slc15a1b
   Evidence: PMID 7858848, 14965252, 14977407, 10330047

2087. transport of all-trans-decaprenyl-diphosphate (cytosol to mitochondria) (MAR06902)
   all-trans-decaprenyl-diphosphate [cytosol] <=> all-trans-decaprenyl-diphosphate [mitochondria]

2088. Transport of Glycylsarcosine by the Apical Pept1 Amino Acid Transporters (MAR06917)
   H+ [extracellular] + Glycylsarcosine [extracellular] => H+ [cytosol] + Glycylsarcosine [cytosol]
   Genes: slc15a1a or slc15a1b
   Evidence: PMID 7858848, 14965252, 14977407, 10330047

2089. transport of spermidine (cytosol to peroxisome) (MAR06937)
   spermidine [cytosol] <=> spermidine [peroxisome]
   Genes: pxmp2
   Evidence: PMID 19352492
   Note: PXMP2 forms a non-selective pore in the peroxisomal membrane; Pxmp2-/- mice keep part of this permeability (PMID:19352492)

2090. Transport of L-Histidine by Hpt3 Or Hpt4 Peptide Transporters (MAR07101)
   H+ [lysosome] + histidine [lysosome] => H+ [cytosol] + histidine [cytosol]
   Genes: slc15a4
   Evidence: PMID 16289537, 12905028, 17681807

2091. Transport of 5-HPETE into the Enterocytes (MAR07107)
   2 5(S)-HPETE [cytosol] <=> 2 5(S)-HPETE [endoplasmic reticulum]
   Genes: fabp1a
   Evidence: PMID 9555061, 18511927, 9054409, 9082452, 19019918
   Note: https://doi.org/doi:10.7282/T3VX0GPX

2092. transport of benzo[a]pyrene (cytosol to extracellular) (MAR07109)
   benzo[a]pyrene [extracellular] => benzo[a]pyrene [cytosol]

2093. transport of naphthalene (cytosol to extracellular) (MAR07111)
   naphthalene [extracellular] => naphthalene [cytosol]

2094. transport of aflatoxin B1 (cytosol to extracellular) (MAR07113)
   aflatoxin B1 [extracellular] => aflatoxin B1 [cytosol]

2095. transport of trichloroethene (cytosol to extracellular) (MAR07115)
   trichloroethene [extracellular] => trichloroethene [cytosol]

2096. transport of bromobenzene (cytosol to extracellular) (MAR07117)
   bromobenzene [extracellular] => bromobenzene [cytosol]

2097. transport of 7,12-dimethylbenz[a]anthracene (cytosol to extracellular) (MAR07119)
   7,12-dimethylbenz[a]anthracene [extracellular] => 7,12-dimethylbenz[a]anthracene [cytosol]

2098. transport of 4-(n-nitrosomethylamino)-1-(3-pyridyl)... (cytosol to extracellular) (MAR07121)
   4-(n-nitrosomethylamino)-1-(3-pyridyl)-1-butanone [extracellular] => 4-(n-nitrosomethylamino)-1-(3-pyridyl)-1-butanone [cytosol]

2099. transport of 1-nitronaphthalene (cytosol to extracellular) (MAR07123)
   1-nitronaphthalene [extracellular] => 1-nitronaphthalene [cytosol]

2100. transport of 1,1-dichloroethylene (cytosol to extracellular) (MAR07125)
   1,1-dichloroethylene [extracellular] => 1,1-dichloroethylene [cytosol]

2101. transport of 1,2-dibromoethane (cytosol to extracellular) (MAR07127)
   1,2-dibromoethane [extracellular] => 1,2-dibromoethane [cytosol]

2102. Transport of Leucylglycine by the Apical Pept1 Amino Acid Transporters (MAR07148)
   H+ [extracellular] + Leucyl-Glycine [extracellular] => H+ [cytosol] + Leucyl-Glycine [cytosol]
   Genes: slc15a1a or slc15a1b
   Evidence: PMID 7858848, 14965252, 14977407, 10330047

2103. transport of G00032 (extracellular to Golgi apparatus) (MAR07182)
   G00032 [Golgi apparatus] => G00032 [extracellular]

2104. transport of [protein]-L-serine (cytosol to lysosome) (MAR07199)
   [protein]-L-serine [cytosol] <=> [protein]-L-serine [lysosome]

2105. transport of [protein]-L-serine (lysosome to endoplasmic reticulum) (MAR07198)
   [protein]-L-serine [lysosome] <=> [protein]-L-serine [endoplasmic reticulum]

2106. transport of [protein]-L-serine (Golgi apparatus to lysosome) (MAR07432)
   [protein]-L-serine [Golgi apparatus] <=> [protein]-L-serine [lysosome]

2107. transport of Xyl-L-Ser-[protein] (Golgi apparatus to endoplasmic reticulum) (MAR07201)
   Xyl-L-Ser-[protein] [endoplasmic reticulum] => Xyl-L-Ser-[protein] [Golgi apparatus]

2108. transport of heparan sulfate proteoglycan (extracellular to Golgi apparatus) (MAR07223)
   heparan sulfate proteoglycan [Golgi apparatus] => heparan sulfate proteoglycan [extracellular]

2109. transport of heparan sulfate proteoglycan (extracellular to lysosome) (MAR07224)
   heparan sulfate proteoglycan [extracellular] => heparan sulfate proteoglycan [lysosome]

2110. transport of D-xylose (cytosol to lysosome) (MAR07252)
   D-xylose [lysosome] => D-xylose [cytosol]

2111. transport of D-xylose (cytosol to extracellular) (MAR08867)
   D-xylose [cytosol] <=> D-xylose [extracellular]
   Genes: slc2a3a or slc2a3b

2112. transport of xylitol (cytosol to extracellular) (MAR07253)
   xylitol [cytosol] <=> xylitol [extracellular]

2113. transport of dolichyl-phosphate (cytosol to endoplasmic reticulum) (MAR07257)
   dolichyl-phosphate [endoplasmic reticulum] => dolichyl-phosphate [cytosol]

2114. transport of dolichyl-phosphate-D-mannose (cytosol to endoplasmic reticulum) (MAR07272)
   dolichyl-phosphate-D-mannose [cytosol] => dolichyl-phosphate-D-mannose [endoplasmic reticulum]

2115. transport of G00006 (cytosol to endoplasmic reticulum) (MAR07273)
   G00006 [cytosol] => G00006 [endoplasmic reticulum]

2116. transport of [protein]-L-asparagine (cytosol to lysosome) (MAR07283)
   [protein]-L-asparagine [cytosol] <=> [protein]-L-asparagine [lysosome]

2117. transport of [protein]-L-asparagine (lysosome to endoplasmic reticulum) (MAR07284)
   [protein]-L-asparagine [lysosome] <=> [protein]-L-asparagine [endoplasmic reticulum]

2118. transport of glucosyl-(alpha-D-mannosyl)6... (Golgi apparatus to endoplasmic reticulum) (MAR07294)
   glucosyl-(alpha-D-mannosyl)6-beta-D-mannosyl-diacetylchitobiosyl-L-asparagine (protein) [endoplasmic reticulum] => glucosyl-(alpha-D-mannosyl)6-beta-D-mannosyl-diacetylchitobiosyl-L-asparagine (protein) [Golgi apparatus]

2119. transport of (alpha-D-Glucosyl)3-(alpha-D... (Golgi apparatus to endoplasmic reticulum) (MAR07295)
   (alpha-D-Glucosyl)3-(alpha-D-mannosyl)8-beta-D-mannosyl-diacetylchitobiosyl-L-asparagine (protein) [endoplasmic reticulum] => (alpha-D-Glucosyl)3-(alpha-D-mannosyl)8-beta-D-mannosyl-diacetylchitobiosyl-L-asparagine (protein) [Golgi apparatus]

2120. transport of (alpha-D-Glucosyl)2-(alpha-D... (Golgi apparatus to endoplasmic reticulum) (MAR07296)
   (alpha-D-Glucosyl)2-(alpha-D-mannosyl)8-beta-D-mannosyl-diacetylchitobiosyl-L-asparagine (protein) [endoplasmic reticulum] => (alpha-D-Glucosyl)2-(alpha-D-mannosyl)8-beta-D-mannosyl-diacetylchitobiosyl-L-asparagine (protein) [Golgi apparatus]

2121. transport of (alpha-D-Glucosyl)-(alpha-D... (Golgi apparatus to endoplasmic reticulum) (MAR07297)
   (alpha-D-Glucosyl)-(alpha-D-mannosyl)8-beta-D-mannosyl-diacetylchitobiosyl-L-asparagine (protein) [endoplasmic reticulum] => (alpha-D-Glucosyl)-(alpha-D-mannosyl)8-beta-D-mannosyl-diacetylchitobiosyl-L-asparagine (protein) [Golgi apparatus]

2122. transport of glucosyl-(alpha-D-mannosyl)7... (Golgi apparatus to endoplasmic reticulum) (MAR07298)
   glucosyl-(alpha-D-mannosyl)7-beta-D-mannosyl-diacetylchitobiosyl-L-asparagine, isoform B (protein) [endoplasmic reticulum] => glucosyl-(alpha-D-mannosyl)7-beta-D-mannosyl-diacetylchitobiosyl-L-asparagine, isoform B (protein) [Golgi apparatus]

2123. transport of glucosyl-(alpha-D-mannosyl)7... (Golgi apparatus to endoplasmic reticulum) (MAR07299)
   glucosyl-(alpha-D-mannosyl)7-beta-D-mannosyl-diacetylchitobiosyl-L-asparagine, isoform C (protein) [endoplasmic reticulum] => glucosyl-(alpha-D-mannosyl)7-beta-D-mannosyl-diacetylchitobiosyl-L-asparagine, isoform C (protein) [Golgi apparatus]

2124. transport of (alpha-D-mannosyl)7-beta-D... (Golgi apparatus to endoplasmic reticulum) (MAR07300)
   (alpha-D-mannosyl)7-beta-D-mannosyl-diacetylchitobiosyl-L-asparagine, isoform B (protein) [endoplasmic reticulum] => (alpha-D-mannosyl)7-beta-D-mannosyl-diacetylchitobiosyl-L-asparagine, isoform B (protein) [Golgi apparatus]

2125. transport of (alpha-D-mannosyl)8-beta-D... (Golgi apparatus to endoplasmic reticulum) (MAR07307)
   (alpha-D-mannosyl)8-beta-D-mannosyl-diacetylchitobiosyl-L-asparagine (protein) [endoplasmic reticulum] => (alpha-D-mannosyl)8-beta-D-mannosyl-diacetylchitobiosyl-L-asparagine (protein) [Golgi apparatus]

2126. transport of G00022 (extracellular to Golgi apparatus) (MAR07330)
   G00022 [Golgi apparatus] => G00022 [extracellular]

2127. transport of keratan sulfate I (extracellular to Golgi apparatus) (MAR07372)
   keratan sulfate I [Golgi apparatus] => keratan sulfate I [extracellular]

2128. transport of keratan sulfate I (extracellular to lysosome) (MAR07374)
   keratan sulfate I [extracellular] => keratan sulfate I [lysosome]

2129. transport of mannose (cytosol to lysosome) (MAR07430)
   mannose [lysosome] => mannose [cytosol]

2130. transport of mannose (cytosol to extracellular) (MAR04973)
   mannose [cytosol] <=> mannose [extracellular]
   Genes: slc2a3a or slc2a3b or slc2a1b or slc2a2
   Evidence: PMID 12750891

2131. transport of mannose (cytosol to extracellular) (MAR04975)
   mannose [extracellular] + Na+ [extracellular] => mannose [cytosol] + Na+ [cytosol]
   Genes: slc5a9

2132. transport of [protein]-L-serine (cytosol to Golgi apparatus) (MAR07431)
   [protein]-L-serine [cytosol] <=> [protein]-L-serine [Golgi apparatus]

2133. transport of UDP-N-acetylglucosamine (cytosol to Golgi apparatus) (MAR07435)
   UDP-N-acetylglucosamine [cytosol] => UDP-N-acetylglucosamine [Golgi apparatus]

2134. transport of sialyl-Tn antigen (cytosol to Golgi apparatus) (MAR07437)
   sialyl-Tn antigen [Golgi apparatus] => sialyl-Tn antigen [cytosol]

2135. transport of sialyl-Tn antigen (cytosol to extracellular) (MAR07184)
   sialyl-Tn antigen [cytosol] <=> sialyl-Tn antigen [extracellular]

2136. transport of keratan sulfate II (extracellular to Golgi apparatus) (MAR07453)
   keratan sulfate II (core 2-linked) [Golgi apparatus] => keratan sulfate II (core 2-linked) [extracellular]

2137. transport of keratan sulfate II (core 2-linked) (extracellular to lysosome) (MAR07454)
   keratan sulfate II (core 2-linked) [extracellular] => keratan sulfate II (core 2-linked) [lysosome]

2138. transport of UDP-N-acetyl-D-galactosamine (cytosol to lysosome) (MAR07470)
   UDP-N-acetyl-D-galactosamine [cytosol] <=> UDP-N-acetyl-D-galactosamine [lysosome]

2139. transport of keratan sulfate II (extracellular to Golgi apparatus) (MAR07482)
   keratan sulfate II (core 4-linked) [Golgi apparatus] => keratan sulfate II (core 4-linked) [extracellular]

2140. transport of keratan sulfate II (core 4-linked) (extracellular to lysosome) (MAR07483)
   keratan sulfate II (core 4-linked) [extracellular] => keratan sulfate II (core 4-linked) [lysosome]

2141. transport of chondroitin sulfate A... (extracellular to Golgi apparatus) (MAR07499)
   chondroitin sulfate A (GalNAc4S-GlcA) proteoglycan [Golgi apparatus] => chondroitin sulfate A (GalNAc4S-GlcA) proteoglycan [extracellular]

2142. transport of chondroitin sulfate A... (extracellular to lysosome) (MAR07500)
   chondroitin sulfate A (GalNAc4S-GlcA) proteoglycan [extracellular] => chondroitin sulfate A (GalNAc4S-GlcA) proteoglycan [lysosome]

2143. transport of chondroitin sulfate B -... (extracellular to Golgi apparatus) (MAR07511)
   chondroitin sulfate B - dermatan sulfate (IdoA2S-GalNAc4S) proteoglycan [Golgi apparatus] => chondroitin sulfate B - dermatan sulfate (IdoA2S-GalNAc4S) proteoglycan [extracellular]

2144. transport of chondroitin sulfate B -... (extracellular to lysosome) (MAR07512)
   chondroitin sulfate B - dermatan sulfate (IdoA2S-GalNAc4S) proteoglycan [extracellular] => chondroitin sulfate B - dermatan sulfate (IdoA2S-GalNAc4S) proteoglycan [lysosome]

2145. transport of chondroitin sulfate C... (extracellular to Golgi apparatus) (MAR07523)
   chondroitin sulfate C (GalNAc6S-GlcA) proteoglycan [Golgi apparatus] => chondroitin sulfate C (GalNAc6S-GlcA) proteoglycan [extracellular]

2146. transport of chondroitin sulfate C... (extracellular to lysosome) (MAR07524)
   chondroitin sulfate C (GalNAc6S-GlcA) proteoglycan [extracellular] => chondroitin sulfate C (GalNAc6S-GlcA) proteoglycan [lysosome]

2147. transport of chondroitin sulfate D... (extracellular to Golgi apparatus) (MAR07539)
   chondroitin sulfate D (GlcNAc6S-GlcA2S) proteoglycan [Golgi apparatus] => chondroitin sulfate D (GlcNAc6S-GlcA2S) proteoglycan [extracellular]

2148. transport of chondroitin sulfate D... (extracellular to lysosome) (MAR07540)
   chondroitin sulfate D (GlcNAc6S-GlcA2S) proteoglycan [extracellular] => chondroitin sulfate D (GlcNAc6S-GlcA2S) proteoglycan [lysosome]

2149. transport of chondroitin sulfate E... (extracellular to Golgi apparatus) (MAR07555)
   chondroitin sulfate E (GalNAc4,6diS-GlcA) proteoglycan [Golgi apparatus] => chondroitin sulfate E (GalNAc4,6diS-GlcA) proteoglycan [extracellular]

2150. transport of chondroitin sulfate E... (extracellular to lysosome) (MAR07556)
   chondroitin sulfate E (GalNAc4,6diS-GlcA) proteoglycan [extracellular] => chondroitin sulfate E (GalNAc4,6diS-GlcA) proteoglycan [lysosome]

2151. transport of PA6 (extracellular to Golgi apparatus) (MAR07579)
   PA6 [Golgi apparatus] => PA6 [extracellular]

2152. transport of PA6 (extracellular to lysosome) (MAR07581)
   PA6 [extracellular] => PA6 [lysosome]

2153. transport of n2m2nmasn (extracellular to Golgi apparatus) (MAR07583)
   n2m2nmasn [Golgi apparatus] <=> n2m2nmasn [extracellular]

2154. transport of n2m2nmasn (extracellular to lysosome) (MAR07584)
   n2m2nmasn [extracellular] => n2m2nmasn [lysosome]

2155. transport of acylglycerone-phosphate (cytosol to peroxisome) (MAR07590)
   acylglycerone-phosphate [cytosol] <=> acylglycerone-phosphate [peroxisome]

2156. transport of alkyl-glycerone-3-phosphate (cytosol to peroxisome) (MAR07596)
   alkyl-glycerone-3-phosphate [cytosol] <=> alkyl-glycerone-3-phosphate [peroxisome]

2157. transport of 2-acetyl-1-alkyl-sn-glycero-3... (cytosol to extracellular) (MAR07608)
   2-acetyl-1-alkyl-sn-glycero-3-phosphocholine [cytosol] <=> 2-acetyl-1-alkyl-sn-glycero-3-phosphocholine [extracellular]

2158. transport of 1-organyl-2-lyso-sn-glycero-3... (cytosol to extracellular) (MAR07609)
   1-organyl-2-lyso-sn-glycero-3-phosphocholine [cytosol] <=> 1-organyl-2-lyso-sn-glycero-3-phosphocholine [extracellular]

2159. transport of 5-hydroxy-L-tryptophan (cytosol to extracellular) (MAR07634)
   3 5-hydroxy-L-tryptophan [cytosol] + 2 ATP [cytosol] + 2 H2O [cytosol] => 3 5-hydroxy-L-tryptophan [extracellular] + 2 ADP [cytosol] + 2 H+ [cytosol] + 2 Pi [cytosol]

2160. transport of adrenaline (cytosol to extracellular) (MAR07635)
   3 adrenaline [cytosol] + 2 ATP [cytosol] + 2 H2O [cytosol] => 2 ADP [cytosol] + 3 adrenaline [extracellular] + 2 H+ [cytosol] + 2 Pi [cytosol]
   Genes: slc18a2

2161. transport of adrenaline (cytosol to extracellular) (MAR09192)
   adrenaline [cytosol] <=> adrenaline [extracellular]
   Genes: slc22a2 or slc29a4a

2162. transport of H+ (cytosol to mitochondria) (MAR07638)
   H+ [cytosol] => H+ [mitochondria]
   Genes: slc25a14 or ucp1 or slc25a27 or ucp3 or ucp2

2163. transport of 5-pp-inspP5 (cytosol to nucleus) (MAR07653)
   5-pp-inspP5 [cytosol] <=> 5-pp-inspP5 [nucleus]

2164. Efflux of Alpha-Tocopherol into the Lyphatics in Chylomicrons (MAR07658)
   alpha-tocopherol [cytosol] + ATP [cytosol] + H2O [cytosol] => ADP [cytosol] + alpha-tocopherol [extracellular] + H+ [cytosol] + Pi [cytosol]
   Genes: abca1a or abca1b
   Evidence: PMID 15213020, 17320165

2165. transport of apoC-lys (cytosol to extracellular) (MAR07660)
   apoC-lys [cytosol] <=> apoC-lys [extracellular]

2166. transport of biocytin (cytosol to nucleus) (MAR07664)
   biocytin [cytosol] <=> biocytin [nucleus]

2167. transport of 1-methylnicotinamide (cytosol to extracellular) (MAR07679)
   1-methylnicotinamide [cytosol] + ATP [cytosol] + H2O [cytosol] => 1-methylnicotinamide [extracellular] + ADP [cytosol] + H+ [cytosol] + Pi [cytosol]

2168. transport of 1-methylnicotinamide (cytosol to extracellular) (MAR09618)
   1-methylnicotinamide [cytosol] <=> 1-methylnicotinamide [extracellular]
   Genes: slc22a2

2169. transport of cys-gly (cytosol to extracellular) (MAR07680)
   cys-gly [extracellular] + 2 H+ [extracellular] => cys-gly [cytosol] + 2 H+ [cytosol]
   Genes: slc15a1a or slc15a1b or slc15a2

2170. transport of PNP (cytosol to extracellular) (MAR07690)
   PNP [cytosol] <=> PNP [extracellular]

2171. transport of cAMP (cytosol to extracellular) (MAR07691)
   ATP [cytosol] + cAMP [cytosol] + H2O [cytosol] => ADP [cytosol] + cAMP [extracellular] + H+ [cytosol] + Pi [cytosol]
   Genes: abcc5 or abcc12 or abcc4

2172. transport of cGMP (cytosol to extracellular) (MAR07692)
   ATP [cytosol] + cGMP [cytosol] + H2O [cytosol] => ADP [cytosol] + cGMP [extracellular] + H+ [cytosol] + Pi [cytosol]
   Genes: abcc5 or abcc12 or abcc4

2173. transport of CMP and CMP-N-acetylneuraminate (cytosol to Golgi apparatus) (MAR07693)
   CMP [Golgi apparatus] + CMP-N-acetylneuraminate [cytosol] <=> CMP [cytosol] + CMP-N-acetylneuraminate [Golgi apparatus]
   Genes: slc35a1

2174. transport of H+ and K+ (cytosol to Golgi apparatus) (MAR07694)
   H+ [cytosol] + K+ [Golgi apparatus] <=> H+ [Golgi apparatus] + K+ [cytosol]
   Genes: slc9a7

2175. transport of H+ and Na+ (cytosol to Golgi apparatus) (MAR07695)
   H+ [cytosol] + Na+ [Golgi apparatus] <=> H+ [Golgi apparatus] + Na+ [cytosol]
   Genes: slc9a7 or slc9a8

2176. transport of glyoxalate (cytosol to peroxisome) (MAR07707)
   glyoxalate [cytosol] <=> glyoxalate [peroxisome]
   Genes: pxmp2
   Evidence: PMID 19352492
   Note: PXMP2 forms a non-selective pore in the peroxisomal membrane; Pxmp2-/- mice keep part of this permeability (PMID:19352492)

2177. transport of glyoxalate (cytosol to mitochondria) (MAR07708)
   glyoxalate [cytosol] <=> glyoxalate [mitochondria]

2178. transport of adenine (cytosol to lysosome) (MAR07710)
   adenine [cytosol] <=> adenine [lysosome]
   Genes: slc29a3

2179. transport of AMP (cytosol to lysosome) (MAR07711)
   AMP [cytosol] <=> AMP [lysosome]

2180. transport of AMP (cytosol to nucleus) (MAR07712)
   AMP [cytosol] <=> AMP [nucleus]

2181. transport of CMP (cytosol to lysosome) (MAR07720)
   CMP [cytosol] <=> CMP [lysosome]

2182. transport of dTMP (cytosol to lysosome) (MAR07724)
   dTMP [cytosol] <=> dTMP [lysosome]

2183. transport of CoA (cytosol to lysosome) (MAR07730)
   CoA [cytosol] <=> CoA [lysosome]

2184. transport of dephospho-CoA (cytosol to lysosome) (MAR07732)
   dephospho-CoA [cytosol] <=> dephospho-CoA [lysosome]

2185. transport of heme (cytosol to extracellular) (MAR07735)
   heme [cytosol] <=> heme [extracellular]
   Genes: slc46a1
   Evidence: PMID 17129779

2186. transport of PAPS (cytosol to Golgi apparatus) (MAR07740)
   PAPS [cytosol] <=> PAPS [Golgi apparatus]
   Genes: slc35b2

2187. transport of GDP and H+ (cytosol to Golgi apparatus) (MAR07743)
   GDP [cytosol] + H+ [cytosol] <=> GDP [Golgi apparatus] + H+ [Golgi apparatus]
   Genes: kpna6 or xpo7 or xpo6

2188. Transport of 3Aib_D into Mitochondria (MAR07751)
   D-3-amino-isobutanoate [cytosol] <=> D-3-amino-isobutanoate [mitochondria]
   Note: no transporter could be identified, so diffusion is assumed.

2189. transport of succinyl-CoA (cytosol to mitochondria) (MAR07757)
   H+ [inner mitochondria] + succinyl-CoA [cytosol] => H+ [mitochondria] + succinyl-CoA [mitochondria]
   Genes: dbi

2190. transport of H2O2 (cytosol to lysosome) (MAR07762)
   H2O2 [cytosol] <=> H2O2 [lysosome]
   Evidence: PMID 8386686
   Note: No peroxiporin is known in the lysosomal membrane; H2O2 reaches the lysosomal lumen without a known protein, where it drives iron-dependent (Fenton) damage (PMID:8386686).

2191. transport of H2O2 (cytosol to nucleus) (MAR07763)
   H2O2 [cytosol] <=> H2O2 [nucleus]

2192. transport of Pi (cytosol to nucleus) (MAR07764)
   Pi [cytosol] <=> Pi [nucleus]

2193. transport of SAM (cytosol to nucleus) (MAR07765)
   SAM [cytosol] <=> SAM [nucleus]

2194. transport of SAM (cytosol to endoplasmic reticulum) (MAR07766)
   SAM [cytosol] <=> SAM [endoplasmic reticulum]

2195. transport of SAH (cytosol to nucleus) (MAR07767)
   SAH [cytosol] <=> SAH [nucleus]

2196. transport of SAH (cytosol to endoplasmic reticulum) (MAR07768)
   SAH [cytosol] <=> SAH [endoplasmic reticulum]

2197. transport of SAH and SAM (cytosol to mitochondria) (MAR07769)
   SAH [cytosol] + SAM [mitochondria] <=> SAH [mitochondria] + SAM [cytosol]
   Genes: slc25a26
   Evidence: PMID 14674884

2198. transport of NAD+ (cytosol to endoplasmic reticulum) (MAR07772)
   NAD+ [endoplasmic reticulum] => NAD+ [cytosol]

2199. transport of NAD+ (cytosol to nucleus) (MAR07773)
   NAD+ [cytosol] <=> NAD+ [nucleus]

2200. transport of NAD+ (cytosol to extracellular) (MAR07774)
   NAD+ [cytosol] => NAD+ [extracellular]

2201. transport of NADH (cytosol to endoplasmic reticulum) (MAR07776)
   NADH [cytosol] => NADH [endoplasmic reticulum]

2202. transport of NADP+ (cytosol to peroxisome) (MAR07777)
   NADP+ [peroxisome] => NADP+ [cytosol]

2203. transport of NADP+ (cytosol to endoplasmic reticulum) (MAR07778)
   NADP+ [endoplasmic reticulum] => NADP+ [cytosol]

2204. transport of NADPH (cytosol to peroxisome) (MAR07779)
   NADPH [cytosol] => NADPH [peroxisome]

2205. transport of NADPH (cytosol to endoplasmic reticulum) (MAR07780)
   NADPH [cytosol] => NADPH [endoplasmic reticulum]

2206. transport of ADP (cytosol to extracellular) (MAR07781)
   ADP [cytosol] => ADP [extracellular]

2207. transport of AMP (cytosol to endoplasmic reticulum) (MAR07784)
   AMP [cytosol] <=> AMP [endoplasmic reticulum]

2208. transport of ATP (cytosol to nucleus) (MAR07786)
   ATP [cytosol] <=> ATP [nucleus]

2209. transport of CTP (cytosol to extracellular) (MAR07787)
   CTP [cytosol] => CTP [extracellular]

2210. transport of FADH2 (cytosol to endoplasmic reticulum) (MAR07789)
   FADH2 [cytosol] => FADH2 [endoplasmic reticulum]

2211. transport of FAD (cytosol to endoplasmic reticulum) (MAR07791)
   FAD [endoplasmic reticulum] => FAD [cytosol]

2212. transport of GTP (cytosol to nucleus) (MAR07792)
   GTP [cytosol] <=> GTP [nucleus]

2213. transport of H+ (cytosol to Golgi apparatus) (MAR07793)
   H+ [cytosol] <=> H+ [Golgi apparatus]

2214. transport of CO (cytosol to extracellular) (MAR07798)
   CO [cytosol] <=> CO [extracellular]

2215. Diffusion of S-Adenosyl-L-Homocysteine (MAR07805)
   SAH [mitochondria] <=> SAH [cytosol]
   Evidence: PMID 8283303

2216. Transport of Q10 (MAR07819)
   ubiquinone [extracellular] <=> ubiquinone [cytosol]

2217. Transport of dATP into Mitochondria (MAR07821)
   dATP [cytosol] => dATP [mitochondria]
   Evidence: PMID 16816105, 17403938

2218. transport of dITP (cytosol to nucleus) (MAR07855)
   dITP [cytosol] <=> dITP [nucleus]

2219. transport of dTDP (cytosol to nucleus) (MAR07856)
   dTDP [cytosol] <=> dTDP [nucleus]

2220. transport of dTTP (cytosol to nucleus) (MAR07857)
   dTTP [cytosol] <=> dTTP [nucleus]

2221. transport of dATP (cytosol to nucleus) (MAR07861)
   dATP [cytosol] <=> dATP [nucleus]

2222. transport of dIDP (cytosol to nucleus) (MAR07877)
   dIDP [cytosol] <=> dIDP [nucleus]

2223. transport of ethanolamine (cytosol to extracellular) (MAR07896)
   ethanolamine [cytosol] <=> ethanolamine [extracellular]

2224. transport of dITP (cytosol to mitochondria) (MAR07899)
   dITP [cytosol] <=> dITP [mitochondria]

2225. transport of dITP (cytosol to extracellular) (MAR07900)
   dITP [cytosol] <=> dITP [extracellular]

2226. transport of hemoglobin (cytosol to extracellular) (MAR07901)
   hemoglobin [cytosol] <=> hemoglobin [extracellular]
   Evidence: PMID 12883891, 12856180, 11023036, 1554704, 18021224, 4553030, 793184, 8725559, 8781017, 12739169

2227. transport of selenate (cytosol to extracellular) (MAR07904)
   Na+ [extracellular] + selenate [extracellular] => Na+ [cytosol] + selenate [cytosol]
   Genes: slc13a1

2228. transport of dihydroneopterin (cytosol to extracellular) (MAR07906)
   dihydroneopterin [cytosol] <=> dihydroneopterin [extracellular]

2229. transport of de-Fuc form of PA6 (extracellular to lysosome) (MAR07907)
   de-Fuc form of PA6 [extracellular] => de-Fuc form of PA6 [lysosome]

2230. transport of 10-formyl-THF-glu(5) (cytosol to mitochondria) (MAR07914)
   10-formyl-THF-glu(5) [mitochondria] => 10-formyl-THF-glu(5) [cytosol]

2231. transport of 10-formyl-THF-glu(5) (cytosol to lysosome) (MAR07915)
   10-formyl-THF-glu(5) [cytosol] => 10-formyl-THF-glu(5) [lysosome]

2232. transport of 10-formyl-THF-glu(6) (cytosol to mitochondria) (MAR07917)
   10-formyl-THF-glu(6) [mitochondria] => 10-formyl-THF-glu(6) [cytosol]

2233. transport of 10-formyl-THF-glu(6) (cytosol to lysosome) (MAR07918)
   10-formyl-THF-glu(6) [cytosol] => 10-formyl-THF-glu(6) [lysosome]

2234. transport of 10-formyl-THF-glu(7) (cytosol to mitochondria) (MAR07923)
   10-formyl-THF-glu(7) [mitochondria] => 10-formyl-THF-glu(7) [cytosol]

2235. transport of 10-formyl-THF-glu(7) (cytosol to lysosome) (MAR07924)
   10-formyl-THF-glu(7) [cytosol] => 10-formyl-THF-glu(7) [lysosome]

2236. transport of 10-formyl-THF (cytosol to lysosome) (MAR07927)
   10-formyl-THF [cytosol] <=> 10-formyl-THF [lysosome]

2237. transport of 11-deoxycortisol (cytosol to endoplasmic reticulum) (MAR07929)
   11-deoxycortisol [cytosol] <=> 11-deoxycortisol [endoplasmic reticulum]

2238. transport of 11-deoxycorticosterone (cytosol to endoplasmic reticulum) (MAR07933)
   11-deoxycorticosterone [cytosol] <=> 11-deoxycorticosterone [endoplasmic reticulum]

2239. transport of pregnenolone sulfate (cytosol to endoplasmic reticulum) (MAR07947)
   pregnenolone sulfate [cytosol] <=> pregnenolone sulfate [endoplasmic reticulum]

2240. transport of dehydroepiandrosterone (cytosol to endoplasmic reticulum) (MAR07953)
   dehydroepiandrosterone [cytosol] <=> dehydroepiandrosterone [endoplasmic reticulum]

2241. transport of testosterone (cytosol to endoplasmic reticulum) (MAR07956)
   testosterone [cytosol] <=> testosterone [endoplasmic reticulum]

2242. transport of 6beta-hydroxytestosterone (cytosol to endoplasmic reticulum) (MAR07960)
   6beta-hydroxytestosterone [cytosol] <=> 6beta-hydroxytestosterone [endoplasmic reticulum]

2243. transport of 6beta-hydroxytestosterone (cytosol to extracellular) (MAR07961)
   6beta-hydroxytestosterone [cytosol] <=> 6beta-hydroxytestosterone [extracellular]

2244. transport of estrone-glucuronide (cytosol to endoplasmic reticulum) (MAR07963)
   estrone-glucuronide [cytosol] <=> estrone-glucuronide [endoplasmic reticulum]

2245. transport of estrone-glucuronide (cytosol to extracellular) (MAR07964)
   ATP [cytosol] + estrone-glucuronide [cytosol] + H2O [cytosol] => ADP [cytosol] + estrone-glucuronide [extracellular] + H+ [cytosol] + Pi [cytosol]
   Genes: abcc3

2246. transport of androsterone-glucuronide (cytosol to endoplasmic reticulum) (MAR07966)
   androsterone-glucuronide [cytosol] <=> androsterone-glucuronide [endoplasmic reticulum]

2247. transport of androsterone-glucuronide (cytosol to extracellular) (MAR07967)
   androsterone-glucuronide [cytosol] + ATP [cytosol] + H2O [cytosol] => ADP [cytosol] + androsterone-glucuronide [extracellular] + H+ [cytosol] + Pi [cytosol]
   Genes: abcc1

2248. transport of estradiol-17beta (cytosol to endoplasmic reticulum) (MAR07969)
   estradiol-17beta [cytosol] <=> estradiol-17beta [endoplasmic reticulum]

2249. transport of 5alpha-dihydrotestosterone-sulfate (cytosol to extracellular) (MAR07975)
   5alpha-dihydrotestosterone-sulfate [cytosol] <=> 5alpha-dihydrotestosterone-sulfate [extracellular]

2250. transport of testosterone sulfate (cytosol to extracellular) (MAR07979)
   testosterone sulfate [cytosol] <=> testosterone sulfate [extracellular]

2251. transport of etiocholan-3alpha-ol-17-one 3-glucuronide (cytosol to endoplasmic reticulum) (MAR07981)
   etiocholan-3alpha-ol-17-one 3-glucuronide [cytosol] <=> etiocholan-3alpha-ol-17-one 3-glucuronide [endoplasmic reticulum]

2252. transport of etiocholan-3alpha-ol-17-one 3-glucuronide (cytosol to extracellular) (MAR07982)
   ATP [cytosol] + etiocholan-3alpha-ol-17-one 3-glucuronide [cytosol] + H2O [cytosol] => ADP [cytosol] + etiocholan-3alpha-ol-17-one 3-glucuronide [extracellular] + H+ [cytosol] + Pi [cytosol]
   Genes: abcc1

2253. transport of estriol (cytosol to endoplasmic reticulum) (MAR07983)
   estriol [cytosol] <=> estriol [endoplasmic reticulum]

2254. transport of 16-glucuronide-estriol (cytosol to endoplasmic reticulum) (MAR07985)
   16-glucuronide-estriol [cytosol] <=> 16-glucuronide-estriol [endoplasmic reticulum]

2255. transport of 16-glucuronide-estriol (cytosol to extracellular) (MAR07986)
   16-glucuronide-estriol [cytosol] + ATP [cytosol] + H2O [cytosol] => 16-glucuronide-estriol [extracellular] + ADP [cytosol] + H+ [cytosol] + Pi [cytosol]
   Genes: abcc1

2256. transport of 5-alpha-dihydrotestosterone (cytosol to endoplasmic reticulum) (MAR07988)
   5-alpha-dihydrotestosterone [cytosol] <=> 5-alpha-dihydrotestosterone [endoplasmic reticulum]

2257. transport of 5alpha-dihydrotestosterone-glucuronide (cytosol to endoplasmic reticulum) (MAR07989)
   5alpha-dihydrotestosterone-glucuronide [cytosol] <=> 5alpha-dihydrotestosterone-glucuronide [endoplasmic reticulum]

2258. transport of 5alpha-dihydrotestosterone-glucuronide (cytosol to extracellular) (MAR07990)
   5alpha-dihydrotestosterone-glucuronide [cytosol] + ATP [cytosol] + H2O [cytosol] => 5alpha-dihydrotestosterone-glucuronide [extracellular] + ADP [cytosol] + H+ [cytosol] + Pi [cytosol]
   Genes: abcc1

2259. transport of vitamin D2 (cytosol to extracellular) (MAR07994)
   vitamin D2 [cytosol] <=> vitamin D2 [extracellular]

2260. transport of vitamin D2 (cytosol to mitochondria) (MAR07995)
   vitamin D2 [cytosol] <=> vitamin D2 [mitochondria]

2261. transport of 25-hydroxyvitamin D2 (cytosol to extracellular) (MAR07997)
   25-hydroxyvitamin D2 [cytosol] <=> 25-hydroxyvitamin D2 [extracellular]

2262. transport of 25-hydroxyvitamin D2 (cytosol to mitochondria) (MAR07998)
   25-hydroxyvitamin D2 [cytosol] <=> 25-hydroxyvitamin D2 [mitochondria]

2263. transport of (24R)-24,25-dihydroxycalciol (cytosol to mitochondria) (MAR08000)
   (24R)-24,25-dihydroxycalciol [mitochondria] => (24R)-24,25-dihydroxycalciol [cytosol]